A KEGG organism pathway
Organism: Salinispira pacifica (Prokaryotes > Bacteria > Spirochaetota > Salinispira)
Projected from a reference pathway through KEGG orthologs, so not all of it need apply to this organism.

[Reactions]
- Propenoyl-CoA <=> 3-Hydroxypropionyl-CoA. 3-Hydroxypropionyl-CoA <=> Propenoyl-CoA + H2O (R03045, EC 4.2.1.17). Catalysed by 3-hydroxyacyl-CoA dehydrogenase / enoyl-CoA hydratase / 3-hydroxybutyryl-CoA epimerase: L21SP2_2377.
- Propanoyl phosphate <=> Propanoyl-CoA. Propanoyl-CoA + Orthophosphate <=> Propanoyl phosphate + CoA (R00921, EC 2.3.1.8). Catalysed by phosphate acetyltransferase: L21SP2_1127.
- 2-Oxobutanoate <=> Propanoyl-CoA. 2-Oxobutanoate + CoA <=> Propanoyl-CoA + Formate (R06987, EC 2.3.1.54). Catalysed by formate C-acetyltransferase: L21SP2_2006.
- Enzyme N6-(dihydrolipoyl)lysine => Enzyme N6-(lipoyl)lysine. Enzyme N6-(dihydrolipoyl)lysine + NAD+ <=> Enzyme N6-(lipoyl)lysine + NADH + H+ (R07618, EC 1.8.1.4). Catalysed by dihydrolipoyl dehydrogenase: L21SP2_2176, L21SP2_2871.
- Propanoate <=> Propanoyl phosphate. ATP + Propanoate <=> ADP + Propanoyl phosphate (R01353, EC 2.7.2.1). Catalysed by acetate kinase: L21SP2_2471.
- Propenoyl-CoA => Propanoyl-CoA. Propanoyl-CoA + NADP+ <=> Propenoyl-CoA + NADPH + H+ (R00919, EC 1.3.1.-). Catalysed by acrylyl-CoA reductase (NADPH): L21SP2_2379.
- Acetyl-CoA => Malonyl-CoA. ATP + Acetyl-CoA + HCO3- <=> ADP + Orthophosphate + Malonyl-CoA (R00742, EC 6.4.1.2). Catalysed by acetyl-CoA carboxylase, biotin carboxylase subunit: L21SP2_1112; acetyl-CoA carboxylase carboxyl transferase subunit alpha: L21SP2_1114; acetyl-CoA carboxylase carboxyl transferase subunit beta: L21SP2_1113; acetyl-CoA carboxylase biotin carboxyl carrier protein: L21SP2_1111.
- Succinate <=> Succinyl-CoA. ATP + Succinate + CoA <=> ADP + Orthophosphate + Succinyl-CoA (R00405, EC 6.2.1.5). Catalysed by succinyl-CoA synthetase alpha subunit: L21SP2_2874; succinyl-CoA synthetase beta subunit: L21SP2_2875.
- Methylglyoxal => Hydroxyacetone. Methylglyoxal + NADPH + H+ <=> Hydroxyacetone + NADP+ (R02528, EC 1.1.1.-). Catalysed by NADP-dependent alcohol dehydrogenase: L21SP2_2903.

This pathway is Propanoate metabolism - Salinispira pacifica.
KEGG pathway slr00640
Class: Metabolism > Carbohydrate metabolism
